Pathway: Protein processing in endoplasmic reticulum - Cryptomeria japonica (Japanese cedar)
KEGG pathway cjf04141
Organism: Cryptomeria japonica (Japanese cedar) (Eukaryotes > Plants > other Seed plants > Cypress family)
Projected from a reference pathway through KEGG orthologs, so not all of it need apply to this organism.
Class: Genetic Information Processing > Folding, sorting and degradation

## Interactions and regulation (reference wiring, genes placed by orthology)
  131039693 [SEC31] binds 131038488 [SEC23]/131040174 [SEC23] and 131026726 [SAR1].
  131071658 [NPLOC4] binds 131057628 [UFD1]/131057629 [UFD1].

## Genes
  131037327: mannosyl-oligosaccharide glucosidase [K01228; EC 3.2.1.106]
  131030098: SKP1-like protein 1B [K03094]
  131030106: SKP1-like protein 1B [K03094]
  131030791: SKP1-like protein 12 [K03094]
  131030803: SKP1-like protein 1A [K03094]
  131035426: SKP1-like protein 1 [K03094]
  131035427: SKP1-like protein 14 [K03094]
  131035439: SKP1-like protein 11 [K03094]
  131035441: SKP1-like protein 12 [K03094]
  131035442: SKP1-like protein 12 [K03094]
  131039580: SKP1-like protein 1B [K03094]
  131039895: SKP1-like protein 1A [K03094]
  131039900: SKP1-like protein 1A [K03094]
  131039903: SKP1-like protein 1A [K03094]
  131039905: SKP1-like protein 1A [K03094]
  131039907: SKP1-like protein 12 [K03094]
  131039914: SKP1-like protein 12 [K03094]
  131039922: SKP1-like protein 1A [K03094]
  131039926: SKP1-like protein 12 [K03094]
  131039929: SKP1-like protein 12 [K03094]
  131039930: SKP1-like protein 12 [K03094]
  131039935: SKP1-like protein 12 [K03094]
  131047071: SKP1-like protein 1B [K03094]
  131054491: SKP1-like protein 1B [K03094]
  131054506: SKP1-like protein 1B [K03094]
  131063699: SKP1-like protein 11 [K03094]
  131063715: SKP1-like protein 11 [K03094]
  131063728: SKP1-like protein 11 [K03094]
  131074066: SKP1-like protein 1A [K03094]
  131872619: SKP1-like protein 14 [K03094]
  131872620: SKP1-like protein 1 [K03094]
  131873409: SKP1-like protein 1 [K03094]
  131072491: translation initiation factor 2 subunit 1 [K03237]
  131028304: heat shock 70 kDa protein 5 [K03283]
  131029357: heat shock cognate 70 kDa protein [K03283]
  131037349: heat shock cognate 70 kDa protein [K03283]
  131048822: heat shock cognate 70 kDa protein [K03283]
  131053652: heat shock 70 kDa protein 4 [K03283]
  131055711: heat shock cognate 70 kDa protein isoform X1 [K03283]
  131077812: heat shock cognate 70 kDa protein [K03283]
  131079628: heat shock cognate 70 kDa protein 2 [K03283]
  131855769: uncharacterized protein LOC131855769 [K03283]
  131858676: heat shock cognate 70 kDa protein-like [K03283]
  131032332: cullin-1-like [K03347]
  131032337: cullin-1-like [K03347]
  131032341: cullin-1-like [K03347]
  131043638: cullin-1 isoform X1 [K03347]
  131060589: cullin-1-like [K03347]
  131066227: cullin-1-like [K03347]
  131078032: cullin-1 [K03347]
  131858033: cullin-1-like [K03347]
  131061515: E3 ubiquitin-protein ligase RBX1 [K03868; EC 2.3.2.32]
  131029695: ubiquilin [K04523]
  131035072: ubiquitin-conjugating enzyme E2 8 [K06689; EC 2.3.2.23]
  131071688: ubiquitin-conjugating enzyme E2 28 [K06689; EC 2.3.2.23]
  131051108: S2P endopeptidase [K07765; EC 3.4.24.85]
  131026726: GTP-binding protein SAR1A [K07953; EC 3.6.5.-]
  131074801: membrane-bound transcription factor site-1 protease [K08653; EC 3.4.21.112]
  131037568: serine/threonine-protein kinase/endoribonuclease IRE1 [K08852; EC 2.7.11.1, 3.1.26.-]
  131030506: protein transport protein Sec61 subunit beta [K09481]
  131040232: protein transport protein Sec61 subunit beta [K09481]
  131069681: hypoxia up-regulated 1 [K09486]
  131080104: endoplasmin homolog [K09487]
  131031357: luminal-binding protein [K09490; EC 5.6.1.10]
  131064748: luminal-binding protein [K09490; EC 5.6.1.10]
  131071358: DnaJ homolog subfamily B member 11 [K09517]
  131038974: DnaJ homolog subfamily C member 3 [K09523]
  131029376: translocation protein SEC63 [K09540]
  131036744: E3 ubiquitin-protein ligase CHIP [K09561; EC 2.3.2.27]
  131029734: protein disulfide isomerase-like 5-2 [K09580; EC 5.3.4.1]
  131035122: protein disulfide isomerase-like 1-5 [K09580; EC 5.3.4.1]
  131030404: ER degradation enhancer, mannosidase alpha-like 1 [K10084]
  131049988: ER degradation enhancer, mannosidase alpha-like 2 [K10085]
  131065736: protein OS-9 [K10088]
  131045106: ubiquitin-conjugating enzyme E2 32 isoform X1 [K10578; EC 2.3.2.23]
  131078733: ubiquitin conjugation factor E4 B [K10597; EC 2.3.2.27]
  131080010: E3 ubiquitin-protein ligase synoviolin [K10601; EC 2.3.2.27]
  131064911: E3 ubiquitin-protein ligase AMFR [K10636; EC 2.3.2.36]
  131055195: UDP-glucose:glycoprotein glucosyltransferase [K11718; EC 2.4.1.-]
  131061423: ataxin-3 [K11863; EC 3.4.22.-]
  131049220: translocation protein SEC62 [K12275]
  131056116: dolichyl-diphosphooligosaccharide---protein glycosyltransferase subunit 1 (ribophorin I) [K12666]
  131054361: dolichyl-diphosphooligosaccharide---protein glycosyltransferase subunit 2 (ribophorin II) [K12667]
  131064687: dolichyl-diphosphooligosaccharide---protein glycosyltransferase subunit DAD1/OST2 [K12668]
  131028646: dolichyl-diphosphooligosaccharide---protein glycosyltransferase subunit DDOST/WBP1 [K12670]
  131066946: translocon-associated protein subunit beta [K13250]
  131038933: ubiquitin thioesterase OTU1 [K13719; EC 3.1.2.-]
  131069636: derlin-1 [K13989]
  131030679: 18.1 kDa class I heat shock protein-like [K13993]
  131030680: 16.9 kDa class I heat shock protein 1-like [K13993]
  131030686: 18.1 kDa class I heat shock protein-like [K13993]
  131030689: 17.8 kDa class I heat shock protein-like [K13993]
  131030690: 17.8 kDa class I heat shock protein-like [K13993]
  131031035: 15.7 kDa heat shock protein, peroxisomal [K13993]
  131035452: 18.1 kDa class I heat shock protein-like [K13993]
  131040367: 18.1 kDa class I heat shock protein [K13993]
  131040730: LOW QUALITY PROTEIN: 18.1 kDa class I heat shock protein [K13993]
  131040735: 18.1 kDa class I heat shock protein-like [K13993]
  131042811: 17.1 kDa class II heat shock protein [K13993]
  131043079: 18.1 kDa class I heat shock protein-like [K13993]
  131043091: 18.1 kDa class I heat shock protein [K13993]
  131044170: small heat shock protein, chloroplastic [K13993]
  131055193: 22.7 kDa class IV heat shock protein [K13993]
  131055945: 17.8 kDa class I heat shock protein [K13993]
  131058567: 16.9 kDa class I heat shock protein 2 [K13993]
  131061284: 17.3 kDa class I heat shock protein [K13993]
  131065144: LOW QUALITY PROTEIN: 17.8 kDa class I heat shock protein [K13993]
  131065792: 17.1 kDa class II heat shock protein [K13993]
  131065817: 17.1 kDa class II heat shock protein [K13993]
  131066997: 17.8 kDa class I heat shock protein [K13993]
  131068748: 17.8 kDa class I heat shock protein [K13993]
  131068753: 17.8 kDa class I heat shock protein [K13993]
  131071574: small heat shock protein, chloroplastic [K13993]
  131076041: 16.9 kDa class I heat shock protein 2-like [K13993]
  131078362: uncharacterized protein LOC131078362 [K13993]
  131875638: class I heat shock protein-like [K13993]
  131875990: 18.1 kDa class I heat shock protein-like [K13993]
  131876061: 17.6 kDa class I heat shock protein 2-like [K13993]
  131876069: 18.1 kDa class I heat shock protein-like [K13993]
  131876388: 18.1 kDa class I heat shock protein-like [K13993]
  131039693: protein transport protein SEC31 [K14005]
  131038488: protein transport protein SEC23 G [K14006]
  131040174: protein transport protein SEC23 E isoform X1 [K14006]
  131038217: UBX domain-containing protein 6 [K14011]
  131077318: UBX domain-containing protein 1 [K14012]
  131071658: nuclear protein localization protein 4 [K14015]
  131057628: uncharacterized protein LOC131057628 [K14016]
  131057629: uncharacterized protein LOC131057629 [K14016]
  131046848: phospholipase A-2-activating protein [K14018]
  131039376: SEL1 protein [K14026]
  131066308: dolichyl-diphosphooligosaccharide---protein glycosyltransferase subunit MAGT1/TUSC3 [K19478]
  131065364: endoplasmic reticulum Man9GlcNAc2 1,2-alpha-mannosidase [K23741; EC 3.2.1.209]
  131073557: uncharacterized protein LOC131073557 isoform X1 [K24348]
  131037818: oligosaccharyltransferase complex subunit OSTC [K26501]
  131033014: transmembrane protein 258 [K26502]
  131076298: dolichyl-diphosphooligosaccharide--protein glycosyltransferase subunit KCP2 [K28202]
